Valine, leucine and isoleucine degradation - Pyrobaculum sp. WP30
KEGG pathway pyw00280
Organism: Pyrobaculum sp. WP30 (Prokaryotes > Archaea > Thermoproteota > Pyrobaculum)
Genes are placed on KEGG's reference pathway by orthology. The organism may not use every step.
Class: Metabolism > Amino acid metabolism

## Reactions
- L-Leucine <=> 4-Methyl-2-oxopentanoate. L-Leucine + 2-Oxoglutarate <=> 4-Methyl-2-oxopentanoate + L-Glutamate (R01090, EC 2.6.1.42). Catalysed by branched-chain amino acid aminotransferase: PYWP30_01667.
- 2-Methylacetoacetyl-CoA => Propanoyl-CoA + Acetyl-CoA. Propanoyl-CoA + Acetyl-CoA <=> CoA + 2-Methylacetoacetyl-CoA (R00927, EC 2.3.1.16). Catalysed by acetyl-CoA acyltransferase: PYWP30_01086.
- Acetyl-CoA <=> Acetoacetyl-CoA. 2 Acetyl-CoA <=> CoA + Acetoacetyl-CoA (R00238, EC 2.3.1.16, 2.3.1.9). Catalysed by acetyl-CoA C-acetyltransferase: PYWP30_00325, PYWP30_01438, PYWP30_01932, PYWP30_01933; acetyl-CoA acyltransferase: PYWP30_01086.
- Acetyl-CoA + Acetoacetyl-CoA => (S)-3-Hydroxy-3-methylglutaryl-CoA. (S)-3-Hydroxy-3-methylglutaryl-CoA + CoA <=> Acetyl-CoA + H2O + Acetoacetyl-CoA (R01978, EC 2.3.3.10). Catalysed by hydroxymethylglutaryl-CoA synthase: PYWP30_01436.
- L-Valine <=> 3-Methyl-2-oxobutanoic acid. L-Valine + 2-Oxoglutarate <=> 3-Methyl-2-oxobutanoic acid + L-Glutamate (R01214, EC 2.6.1.42). Catalysed by branched-chain amino acid aminotransferase: PYWP30_01667.
- L-Isoleucine <=> (S)-3-Methyl-2-oxopentanoic acid. L-Isoleucine + 2-Oxoglutarate <=> (S)-3-Methyl-2-oxopentanoic acid + L-Glutamate (R02199, EC 2.6.1.42). Catalysed by branched-chain amino acid aminotransferase: PYWP30_01667.

## Compounds on the reference map, across all species
Acetyl-CoA; Thiamin diphosphate; Succinyl-CoA; Propanoyl-CoA; L-Leucine; 3-Methyl-2-oxobutanoic acid; Acetoacetate; L-Valine; 4-Methyl-2-oxopentanoate; Acetoacetyl-CoA; 2-Methyl-3-oxopropanoate; (S)-3-Hydroxy-3-methylglutaryl-CoA; L-Isoleucine; 2-Methylpropanoyl-CoA; (S)-3-Methyl-2-oxopentanoic acid; (S)-Methylmalonyl-CoA; (R)-3-Amino-2-methylpropanoate; (R)-Methylmalonyl-CoA; Methylmalonate; 3-Methylbutanoyl-CoA; 3-Methylcrotonyl-CoA; 3-Methylglutaconyl-CoA; L-3-Aminoisobutanoate; 2-Methylacetoacetyl-CoA; 2-Methylbut-2-enoyl-CoA; 2-Methylprop-2-enoyl-CoA; (2S,3S)-3-Hydroxy-2-methylbutanoyl-CoA; Branched chain fatty acid; 3-Hydroxyisovaleryl-CoA; (S)-3-Hydroxyisobutyryl-CoA; (S)-3-Hydroxyisobutyrate; (S)-Methylmalonate semialdehyde; Enzyme N6-(lipoyl)lysine; Enzyme N6-(dihydrolipoyl)lysine; 3-Methyl-1-hydroxybutyl-ThPP; [Dihydrolipoyllysine-residue (2-methylpropanoyl)transferase] S-(3-methylbutanoyl)dihydrolipoyllysine; 2-Methyl-1-hydroxypropyl-ThPP; [Dihydrolipoyllysine-residue (2-methylpropanoyl)transferase] S-(2-methylpropanoyl)dihydrolipoyllysine; 2-Methyl-1-hydroxybutyl-ThPP; [Dihydrolipoyllysine-residue (2-methylpropanoyl)transferase] S-(2-methylbutanoyl)dihydrolipoyllysine; (S)-2-Methylbutanoyl-CoA; 3-Hydroxyisovalerate

## Related pathways
- Citrate cycle (TCA cycle); Pyrimidine metabolism; Valine, leucine and isoleucine biosynthesis; Propanoate metabolism; Terpenoid backbone biosynthesis
